1,4-dihydroxy-2-naphthoate biosynthesis in Epilithonimonas mollis

Class: Quinol/quinone metabolism. Proteins placed by automatic annotation (unreviewed entries).

Sub-pathway: 1,4-dihydroxy-2-naphthoate from chorismate
Step 2 of 7: 2-succinyl-5-enolpyruvyl-6-hydroxy-3-cyclohexene-1-carboxylic-acid synthase (EC 2.2.1.9). Genes: menD (SAMN05444371_1463, A0A1M6Q1U6)
  isochorismate + 2-oxoglutarate + H(+) = 5-enolpyruvoyl-6-hydroxy-2-succinyl-cyclohex-3-ene-1-carboxylate + CO2 [RHEA:25593]
Step 6 of 7: 1,4-dihydroxy-2-naphthoyl-CoA synthase (EC 4.1.3.36). Genes: menB (SAMN05444371_3124, A0A1M6U4Q9)
  2-succinylbenzoyl-CoA + H(+) = 1,4-dihydroxy-2-naphthoyl-CoA + H2O [RHEA:26562]
